L-proline biosynthesis in Litorivicinus lipolyticus

Class: Amino-acid biosynthesis. Proteins placed by automatic annotation (unreviewed entries).

Sub-pathway: L-glutamate 5-semialdehyde from L-glutamate
Step 1 of 2: glutamate 5-kinase (EC 2.7.2.11). Genes: proB (GH975_10145, A0A5Q2QFZ2)
  L-glutamate + ATP = L-glutamyl 5-phosphate + ADP [RHEA:14877]
Step 2 of 2: glutamate-5-semialdehyde dehydrogenase (EC 1.2.1.41). Genes: proA (GH975_10905, A0A5Q2QG34)
  L-glutamate 5-semialdehyde + phosphate + NADP(+) = L-glutamyl 5-phosphate + NADPH + H(+) [RHEA:19541]

Sub-pathway: L-proline from L-glutamate 5-semialdehyde
Step 1 of 1: pyrroline-5-carboxylate reductase (EC 1.5.1.2). Genes: proC (GH975_01110, A0A5Q2QAI3)
  L-proline + NADP(+) = (S)-1-pyrroline-5-carboxylate + NADPH + 2 H(+) [RHEA:14109]
  L-proline + NAD(+) = (S)-1-pyrroline-5-carboxylate + NADH + 2 H(+) [RHEA:14105]
